# RNA processing > RNA export

Organism: Lotus japonicus
Source: MapMan bin assignment (MapMan store resource 543)

RNA processing > RNA export > receptor-mediated nuclear transport (6):
lotjagi1g1v0238900, lotjagi1g1v0366000, lotjagi1g1v0632000_lc, lotjagi1g1v0777300, lotjagi1g1v0800700_lc, lotjagi3g1v0446900

RNA processing > RNA export > TREX/THO ribonucleoparticle (RNP) trafficking complex (19):
- lotjagi1g1v0355500
- lotjagi1g1v0384400
- lotjagi1g1v0536200
- lotjagi1g1v0695200
- lotjagi2g1v0370700
- lotjagi2g1v0441100
- lotjagi3g1v0107700
- lotjagi3g1v0281400
- lotjagi3g1v0357800
- lotjagi4g1v0017400
- lotjagi4g1v0269100
- lotjagi4g1v0311200
- lotjagi4g1v0459500
- lotjagi5g1v0060600
- lotjagi6g1v0056400
- lotjagi6g1v0113600
- lotjagi6g1v0136100
- lotjagi6g1v0324900
- lotjagi6g1v0333100

RNA processing > RNA export > TREX-2 ribonucleoparticle (RNP) trafficking complex (7):
- lotjagi1g1v0182000
- lotjagi2g1v0400700_lc
- lotjagi3g1v0311800
- lotjagi4g1v0309000
- lotjagi5g1v0359900
- lotjagi6g1v0020200
- lotjagi6g1v0302600

RNA processing > RNA export > mRNA export regulation (4):
- lotjagi6g1v0095800
- lotjagi5g1v0067400
- lotjagi4g1v0084400
- lotjagi5g1v0088500

Identifier: 16.3
Parent bin: RNA processing
Child terms with annotated genes: RNA processing > RNA export > receptor-mediated nuclear transport (6); RNA processing > RNA export > TREX/THO ribonucleoparticle (RNP) trafficking complex (19); RNA processing > RNA export > TREX-2 ribonucleoparticle (RNP) trafficking complex (7); RNA processing > RNA export > mRNA export regulation (4)
